Organism: Mobiluncus mulieris ATCC 35239. Proteins placed by automatic annotation (unreviewed entries).

Sub-pathway: 1,4-dihydroxy-2-naphthoate from chorismate
Step 2 of 7: 2-succinyl-5-enolpyruvyl-6-hydroxy-3-cyclohexene-1-carboxylic-acid synthase (EC 2.2.1.9). Genes: menD (HMPREF0580_0672, E0QP58)
  isochorismate + 2-oxoglutarate + H(+) = 5-enolpyruvoyl-6-hydroxy-2-succinyl-cyclohex-3-ene-1-carboxylate + CO2 [RHEA:25593]
Step 6 of 7: 1,4-dihydroxy-2-naphthoyl-CoA synthase (EC 4.1.3.36). Genes: menB (HMPREF0580_0667, E0QP53)
  2-succinylbenzoyl-CoA + H(+) = 1,4-dihydroxy-2-naphthoyl-CoA + H2O [RHEA:26562]

Pathway: 1,4-dihydroxy-2-naphthoate biosynthesis (quinol/quinone metabolism) in Mobiluncus mulieris ATCC 35239.
